# Base excision repair - Victivallales bacterium CCUG 44730
KEGG pathway vbc03410
Organism: Victivallales bacterium CCUG 44730 (Prokaryotes > Bacteria > Lentisphaerota > unclassified Victivallales)
Derived from the reference map by orthology, which does not show that the pathway is active here.
Class: Genetic Information Processing > Replication and repair

## Genes
  nth (C5Q97_17250): endonuclease III [K10773; EC 3.2.2.-, 4.2.99.18]
  C5Q97_09820: uracil-DNA glycosylase [K03648; EC 3.2.2.27]
  mutY (C5Q97_02500): A/G-specific adenine glycosylase [K03575; EC 3.2.2.31]
  C5Q97_06720: DNA-formamidopyrimidine glycosylase [K10563; EC 3.2.2.23, 4.2.99.18]
  C5Q97_00385: DNA-3-methyladenine glycosylase 2 family protein [K01247; EC 3.2.2.21]
  C5Q97_12830: DNA-3-methyladenine glycosylase I [K01246; EC 3.2.2.20]
  C5Q97_00885: uracil-DNA glycosylase [K21929; EC 3.2.2.27]
  C5Q97_18100: deoxyribonuclease IV [K01151; EC 3.1.21.2]
  recJ (C5Q97_15995): single-stranded-DNA-specific exonuclease RecJ [K07462; EC 3.1.-.-]
  C5Q97_14215: hypothetical protein [K01972; EC 6.5.1.2]
